Pathway: Inositol phosphate metabolism - Pectobacterium versatile
KEGG pathway pvz00562
Organism: Pectobacterium versatile (Prokaryotes > Bacteria > Enterobacteria > Pectobacterium)
Genes are placed on KEGG's reference pathway by orthology. The organism may not use every step.
Class: Metabolism > Carbohydrate metabolism

Reactions:
1D-myo-Inositol 3-phosphate => myo-Inositol. 1D-myo-Inositol 3-phosphate + H2O <=> myo-Inositol + Orthophosphate (R01187, EC 3.1.3.25). Catalysed by myo-inositol-1(or 4)-monophosphatase: suhB (OA04_33200).
Inositol 1-phosphate => myo-Inositol. Inositol 1-phosphate + H2O <=> myo-Inositol + Orthophosphate (R01185, EC 3.1.3.25). Catalysed by myo-inositol-1(or 4)-monophosphatase: suhB.
myo-Inositol <=> 2,4,6/3,5-Pentahydroxycyclohexanone. myo-Inositol + NAD+ <=> 2,4,6/3,5-Pentahydroxycyclohexanone + NADH + H+ (R01183, EC 1.1.1.18). Catalysed by myo-inositol 2-dehydrogenase / D-chiro-inositol 1-dehydrogenase: idhA (OA04_15350).
2,4,6/3,5-Pentahydroxycyclohexanone <=> 3D-3,5/4-Trihydroxycyclohexane-1,2-dione. 2,4,6/3,5-Pentahydroxycyclohexanone <=> 3D-3,5/4-Trihydroxycyclohexane-1,2-dione + H2O (R02782, EC 4.2.1.44). Catalysed by inosose dehydratase: mocC (OA04_15410).
3D-3,5/4-Trihydroxycyclohexane-1,2-dione => 5-Deoxy-D-glucuronate. 3D-3,5/4-Trihydroxycyclohexane-1,2-dione + H2O <=> 5-Deoxy-D-glucuronate (R08603, EC 3.7.1.22). Catalysed by 3D-(3,5/4)-trihydroxycyclohexane-1,2-dione acylhydrolase (decyclizing): iolD (OA04_15340).
5-Deoxy-D-glucuronate <=> 2-Deoxy-5-keto-D-gluconic acid (R08503, EC 5.3.1.30). Catalysed by 5-deoxy-glucuronate isomerase: OA04_15420.
2-Deoxy-5-keto-D-gluconic acid => 2-Deoxy-5-keto-D-gluconic acid 6-phosphate. 2-Deoxy-5-keto-D-gluconic acid + ATP <=> 2-Deoxy-5-keto-D-gluconic acid 6-phosphate + ADP (R05661, EC 2.7.1.92). Catalysed by 5-dehydro-2-deoxygluconokinase: OA04_15400.
3-Oxopropanoate => Acetyl-CoA. 3-Oxopropanoate + CoA + NAD+ <=> Acetyl-CoA + CO2 + NADH + H+ (R00705, EC 1.2.1.18, 1.2.1.27). Catalysed by malonate-semialdehyde dehydrogenase (acetylating) / methylmalonate-semialdehyde dehydrogenase: iolA (OA04_15330).
3-Oxopropanoate => Acetyl-CoA. 3-Oxopropanoate + CoA + NADP+ <=> Acetyl-CoA + CO2 + NADPH + H+ (R00706, EC 1.2.1.18). Catalysed by malonate-semialdehyde dehydrogenase (acetylating) / methylmalonate-semialdehyde dehydrogenase: iolA.
Glycerone phosphate => D-Glyceraldehyde 3-phosphate. D-Glyceraldehyde 3-phosphate <=> Glycerone phosphate (R01015, EC 5.3.1.1). Catalysed by triosephosphate isomerase (TIM): tpiA_2 (OA04_08700), tpiA_1 (OA04_43610).
myo-Inositol 4-phosphate => myo-Inositol. myo-Inositol 4-phosphate + H2O <=> myo-Inositol + Orthophosphate (R01186, EC 3.1.3.25). Catalysed by myo-inositol-1(or 4)-monophosphatase: suhB.
Phytic acid => Inositol 1,2,3,5,6-pentakisphosphate. Phytic acid + H2O <=> Inositol 1,2,3,5,6-pentakisphosphate + Orthophosphate (R03372, EC 3.1.3.26). Catalysed by 4-phytase / acid phosphatase: OA04_42630.
1D-chiro-Inositol <=> 1-Keto-D-chiro-inositol. 1D-chiro-Inositol + NAD+ <=> 1-Keto-D-chiro-inositol + NADH + H+ (R09951, EC 1.1.1.369). Catalysed by myo-inositol 2-dehydrogenase / D-chiro-inositol 1-dehydrogenase: idhA.
